L-arginine degradation via ADI pathway in Geodermatophilus amargosae

Class: Amino-acid degradation. Proteins placed by automatic annotation (unreviewed entries).

Sub-pathway: carbamoyl phosphate from L-arginine
Step 1 of 2: arginine deiminase (EC 3.5.3.6). Genes: arcA (SAMN05660657_00058, A0A1I6X3S3)
  L-arginine + H2O = L-citrulline + NH4(+) [RHEA:19597]
